Terpenoid biosynthesis in Pyrenophora seminiperda CCB06

Class: Secondary metabolite biosynthesis. Proteins placed by automatic annotation (unreviewed entries).

Other members. Genes: GMOD_00005102 (A0A3M7LV31)
